Organism: Sequoiadendron giganteum
Source: MapMan bin assignment (PLAZA 5.0)

Genes assigned to this bin (4):
SEGI_32265, SEGI_26776, SEGI_13519, SEGI_20466

MapMan bin: Multi-process regulation > phosphatidylinositol and inositol phosphate system > degradation > 5-phosphatase activities > type-II inositol-polyphosphate 5-phosphatase
Identifier: 27.5.2.4.2
Parent bin: Multi-process regulation > phosphatidylinositol and inositol phosphate system > degradation > 5-phosphatase activities
